7-cyano-7-deazaguanine biosynthesis in Hymenobacter mucosus

Class: Purine metabolism. Proteins placed by automatic annotation (unreviewed entries).

Member: 6-carboxytetrahydropterin synthase (EC 4.1.2.50). Genes: SAMN06269173_10211 (A0A238VXJ4), SAMN06269173_102252 (A0A238W5S6)
  7,8-dihydroneopterin 3'-triphosphate + H2O = 6-carboxy-5,6,7,8-tetrahydropterin + triphosphate + acetaldehyde + 2 H(+) [RHEA:27966]
Member: 7-carboxy-7-deazaguanine synthase (EC 4.3.99.3). Genes: queE (SAMN06269173_101302, A0A238V9K8)
  6-carboxy-5,6,7,8-tetrahydropterin + H(+) = 7-carboxy-7-carbaguanine + NH4(+) [RHEA:27974]
